# Pentose and glucuronate interconversions - Lacunimicrobium album
KEGG pathway lalu00040
Organism: Lacunimicrobium album (Prokaryotes > Bacteria > Planctomycetota > Lacunimicrobium)
Projected from a reference pathway through KEGG orthologs, so not all of it need apply to this organism.
Only part of this genome's gene assignments is listed here.
Class: Metabolism > Carbohydrate metabolism

## Reactions
  D-Xylulose <=> D-Xylulose 5-phosphate. ATP + D-Xylulose <=> ADP + D-Xylulose 5-phosphate (R01639, EC 2.7.1.17). Catalysed by xylulokinase: xylB (SH248x_003621).
